TRNA-queuosine biosynthesis in Crocosphaera subtropica ATCC 51142

Class: tRNA modification. Proteins placed by automatic annotation (unreviewed entries).

Member: preQ1 synthase (EC 1.7.1.13). Genes: queF (cce_3326, B1WY90)
  7-aminomethyl-7-carbaguanine + 2 NADP(+) = 7-cyano-7-carbaguanine + 2 NADPH + 3 H(+) [RHEA:13409]
Member: tRNA-guanosine(34) preQ1 transglycosylase (EC 2.4.2.29). Genes: tgt (cce_0159, B1WZE5)
  7-aminomethyl-7-carbaguanine + guanosine(34) in tRNA = 7-aminomethyl-7-carbaguanosine(34) in tRNA + guanine [RHEA:24104]
Member: S-adenosylmethionine:tRNA ribosyltransferase-isomerase (EC 2.4.99.17). Genes: queA (cce_0438, B1WNE7)
  7-aminomethyl-7-carbaguanosine(34) in tRNA + S-adenosyl-L-methionine = epoxyqueuosine(34) in tRNA + adenine + L-methionine + 2 H(+) [RHEA:32155]
Member: epoxyqueuosine reductase (EC 1.17.99.6). Genes: queG (cce_0752, B1WR45)
  epoxyqueuosine(34) in tRNA + AH2 = queuosine(34) in tRNA + A + H2O [RHEA:32159]
